Path2Models BMID000000142224: One carbon pool by folate
Organism: Kazachstania africana (strain ATCC 22294 / BCRC 22015 / CBS 2517 / CECT 1963 / NBRC 1671 / NRRL Y-8276)
24 reactions and 17 genes.
The model assigns no subsystems; reactions are grouped by the KEGG pathway of their KEGG reaction, so a group may be only a fragment of its pathway. Arrows are two-way because the pipeline did not curate directions.

1. 5,10-Methylenetetrahydrofolate:dUMP C-methyltransferase, EC 2.1.1.45
   (6R)-5,10-methylenetetrahydrofolate + dUMP <=> dTMP + dihydrofolate(2-)  (intracellular)
   Genes: CDC21

2. 5,6,7,8-tetrahydrofolate:NAD+ oxidoreductase, EC 1.5.1.3
   H(+) + NADH(2-) + dihydrofolate(2-) <=> (6S)-5,6,7,8-tetrahydrofolate + NAD(+)  (intracellular)
   Genes: DFR1

3. 5,10-methylenetetrahydrofolate:NAD+ oxidoreductase, EC 1.5.1.15, 1.5.1.5
   (6R)-5,10-methylenetetrahydrofolate + NAD(+) <=> NADH(2-) + (6R)-5,10-methenyltetrahydrofolate  (intracellular)
   Genes: MTD1 or ADE3

4. R04326, EC 2.1.2.2
   H2O + N(1)-(5-phospho-D-ribosyl)glycinamide(1-) + (6R)-5,10-methenyltetrahydrofolate <=> 2 H(+) + N(2)-formyl-N(1)-(5-phospho-D-ribosyl)glycinamide(2-) + (6S)-5,6,7,8-tetrahydrofolate  (intracellular)
   Genes: ADE8

5. 10-Formyltetrahydrofolate:5'-phosphoribosylglycinamide formyltransferase, EC 2.1.2.2
   H(+) + N(2)-formyl-N(1)-(5-phospho-D-ribosyl)glycinamide(2-) + (6S)-5,6,7,8-tetrahydrofolate <=> 10-formyltetrahydrofolate(2-) + N(1)-(5-phospho-D-ribosyl)glycinamide(1-)  (intracellular)
   Genes: ADE8 or ADE3 or ADE16

6. 10-Formyltetrahydrofolate:5'-phosphoribosyl-5-amino-4-imidazolecarboxamide formyltransferase, EC 2.1.2.3
   10-formyltetrahydrofolate(2-) + 5-amino-1-(5-phospho-D-ribosyl)imidazole-4-carboxamide(2-) <=> 5-formamido-1-(5-phospho-D-ribosyl)imidazole-4-carboxamide(2-) + (6S)-5,6,7,8-tetrahydrofolate  (intracellular)
   Genes: ADE16 or ADE3 or ADE8

7. 5,10-Methylenetetrahydrofolate:glycine hydroxymethyltransferase, EC 2.1.2.1
   (6R)-5,10-methylenetetrahydrofolate + H2O + glycine <=> L-serine + (6S)-5,6,7,8-tetrahydrofolate  (intracellular)
   Genes: SHM1 or SHM2 or GCV1

8. S-aminomethyldihydrolipoylprotein:(6S)-tetrahydrofolate aminomethyltransferase (ammonia-forming), EC 2.1.2.10
   NH4(+) + dihydrolipoylprotein + (6R)-5,10-methylenetetrahydrofolate <=> (6S)-5,6,7,8-tetrahydrofolate + S(8)-aminomethyldihydrolipoylprotein  (intracellular)
   Genes: GCV1 or SHM1 or SHM2

9. 5,6,7,8-tetrahydrofolate:NADP+ oxidoreductase, EC 1.5.1.3
   H(+) + dihydrofolate(2-) + NADPH <=> NADP(+) + (6S)-5,6,7,8-tetrahydrofolate  (intracellular)
   Genes: DFR1

10. dihydrofolate:NADP+ oxidoreductase, EC 1.5.1.3
   H(+) + NADPH + folate <=> dihydrofolate(2-) + NADP(+)  (intracellular)
   Genes: DFR1

11. dihydrofolate:NAD+ oxidoreductase, EC 1.5.1.3
   H(+) + NADH(2-) + folate <=> dihydrofolate(2-) + NAD(+)  (intracellular)
   Genes: DFR1

12. 5-methyltetrahydrofolate:NAD+ oxidoreductase, EC 1.5.1.20
   H(+) + NADH(2-) + (6R)-5,10-methylenetetrahydrofolate <=> 5-methyltetrahydrofolate(2-) + NAD(+)  (intracellular)
   Genes: MET13 or MET12

13. 5-methyltetrahydrofolate:NADP+ oxidoreductase, EC 1.5.1.20, 1.7.99.5
   H(+) + (6R)-5,10-methylenetetrahydrofolate + NADPH <=> 5-methyltetrahydrofolate(2-) + NADP(+)  (intracellular)
   Genes: MET13 or MET12

14. 5-Methyltetrahydrofolate:L-homocysteine S-methyltransferase, EC 2.1.1.13, 2.1.1.14
   L-methionine zwitterion + (6S)-5,6,7,8-tetrahydrofolate <=> homocysteine zwitterion + 5-methyltetrahydrofolate(2-)  (intracellular)
   Genes: SAM4 or KAFR0F04420 or MET6 or KAFR0L00150

15. 5-methyltetrahydrofolate:ferredoxin oxidoreductase, EC 1.5.7.1
   2 H(+) + 2 reduced ferredoxin + (6R)-5,10-methylenetetrahydrofolate <=> 2 oxidized ferredoxin + 5-methyltetrahydrofolate(2-)  (intracellular)
   Genes: MET13 or MET12

16. 5,10-methylenetetrahydrofolate:NADP+ oxidoreductase, EC 1.5.1.5
   (6R)-5,10-methylenetetrahydrofolate + NADP(+) <=> (6R)-5,10-methenyltetrahydrofolate + NADPH  (intracellular)
   Genes: ADE3 or MTD1

17. 5,10-Methenyltetrahydrofolate 5-hydrolase (decyclizing), EC 3.5.4.9, 6.3.4.3
   H2O + (6R)-5,10-methenyltetrahydrofolate <=> H(+) + 10-formyltetrahydrofolate(2-)  (intracellular)
   Genes: ADE3

18. 10-Formyltetrahydrofolate:L-methionyl-tRNA N-formyltransferase, EC 2.1.2.9
   (6S)-5,6,7,8-tetrahydrofolate + N-formylmethionyl-tRNA(fMet) <=> 10-formyltetrahydrofolate(2-) + Met-tRNA(Met)  (intracellular)
   Genes: FMT1

19. Formate:tetrahydrofolate ligase (ADP-forming), EC 3.5.4.9, 6.3.4.3
   ATP + formate + (6S)-5,6,7,8-tetrahydrofolate <=> 10-formyltetrahydrofolate(2-) + ADP + phosphate  (intracellular)
   Genes: ADE3 or ADE16 or ADE8

20. 5-Formyltetrahydrofolate cyclo-ligase (ADP-forming), EC 6.3.3.2
   H(+) + ATP + 5-Formyltetrahydrofolate <=> H(+) + (6R)-5,10-methenyltetrahydrofolate + ADP + phosphate  (intracellular)
   Genes: FAU1

21. S-Aminomethyldihydrolipoylprotein:(6S)-tetrahydrofolate aminomethyltransferase (ammonia-forming), EC 2.1.2.10
   H2O + (6R)-5,10-methenyltetrahydrofolate <=> H(+) + 5-Formyltetrahydrofolate  (intracellular)
   Genes: GCV1

22. 5,6,7,8-tetrahydrofolate:NADP+ oxidoreductase, EC 1.5.1.3
   2 H(+) + 2 NADPH + folate <=> 2 NADP(+) + (6S)-5,6,7,8-tetrahydrofolate  (intracellular)
   Genes: DFR1

23. 5,6,7,8-tetrahydrofolate:NAD+ oxidoreductase, EC 1.5.1.3
   2 H(+) + 2 NADH(2-) + folate <=> (6S)-5,6,7,8-tetrahydrofolate + 2 NAD(+)  (intracellular)
   Genes: DFR1

24. 5,10-Methylenetetrahydrofolate:D-alanine 2-hydroxymethyltransferase, EC 2.1.2.7
   D-alanine zwitterion + (6R)-5,10-methylenetetrahydrofolate + H2O <=> 2-methylserine zwitterion + (6S)-5,6,7,8-tetrahydrofolate  (intracellular)
   Genes: SHM1 or SHM2 or GCV1